Thiamine diphosphate biosynthesis in Pueribacillus theae

Class: Cofactor biosynthesis. Proteins placed by automatic annotation (unreviewed entries).

Sub-pathway: thiamine phosphate from 4-amino-2-methyl-5-diphosphomethylpyrimidine and 4-methyl-5-(2-phosphoethyl)-thiazole
Step 1 of 1: thiamine phosphate synthase (EC 2.5.1.3). Genes: thiE (DCC39_00070, A0A2U1K814)
  2-(2-carboxy-4-methylthiazol-5-yl)ethyl phosphate + 4-amino-2-methyl-5-(diphosphooxymethyl)pyrimidine + 2 H(+) = thiamine phosphate + CO2 + diphosphate [RHEA:47848]
  4-methyl-5-(2-phosphooxyethyl)-thiazole + 4-amino-2-methyl-5-(diphosphooxymethyl)pyrimidine + H(+) = thiamine phosphate + diphosphate [RHEA:22328]
  2-[(2R,5Z)-2-carboxy-4-methylthiazol-5(2H)-ylidene]ethyl phosphate + 4-amino-2-methyl-5-(diphosphooxymethyl)pyrimidine + 2 H(+) = thiamine phosphate + CO2 + diphosphate [RHEA:47844]

Sub-pathway: thiamine diphosphate from thiamine phosphate
Step 1 of 1: thiamine-phosphate kinase (EC 2.7.4.16). Genes: thiL (DCC39_17545, A0A2U1JME2)
  thiamine phosphate + ATP = thiamine diphosphate + ADP [RHEA:15913]

Not placed at a step:
Member: glycine oxidase (EC 1.4.3.19). Genes: thiO (DCC39_00085, A0A2U1K7G9)
  glycine + O2 + H2O = glyoxylate + H2O2 + NH4(+) [RHEA:11532]
Member: tRNA uracil 4-sulfurtransferase (EC 2.8.1.4). Genes: thiI (DCC39_09930, A0A2U1K0Y6)
  [ThiI sulfur-carrier protein]-S-sulfanyl-L-cysteine + a uridine in tRNA + 2 reduced [2Fe-2S]-[ferredoxin] + ATP + H(+) = [ThiI sulfur-carrier protein]-L-cysteine + a 4-thiouridine in tRNA + 2 oxidized [2Fe-2S]-[ferredoxin] + AMP + diphosphate [RHEA:24176]
  [ThiS sulfur-carrier protein]-C-terminal Gly-Gly-AMP + S-sulfanyl-L-cysteinyl-[cysteine desulfurase] + AH2 = [ThiS sulfur-carrier protein]-C-terminal-Gly-aminoethanethioate + L-cysteinyl-[cysteine desulfurase] + A + AMP + 2 H(+) [RHEA:43340]
Member: thiazole synthase (EC 2.8.1.10). Genes: thiG (DCC39_00080, A0A2U1K717)
  [ThiS sulfur-carrier protein]-C-terminal-Gly-aminoethanethioate + 2-iminoacetate + 1-deoxy-D-xylulose 5-phosphate = [ThiS sulfur-carrier protein]-C-terminal Gly-Gly + 2-[(2R,5Z)-2-carboxy-4-methylthiazol-5(2H)-ylidene]ethyl phosphate + 2 H2O + H(+) [RHEA:26297]
Member: aminopyrimidine aminohydrolase (EC 3.5.99.2). Genes: tenA (DCC39_04095, A0A2U1K6J8)
  4-amino-5-aminomethyl-2-methylpyrimidine + H2O = 4-amino-5-hydroxymethyl-2-methylpyrimidine + NH4(+) [RHEA:31799]
  thiamine + H2O = 5-(2-hydroxyethyl)-4-methylthiazole + 4-amino-5-hydroxymethyl-2-methylpyrimidine + H(+) [RHEA:17509]
